Organism: Inhella inkyongensis. Proteins placed by automatic annotation (unreviewed entries).

Member: preQ1 synthase (EC 1.7.1.13). Genes: queF (HNQ51_002849, A0A840SAY4)
  7-aminomethyl-7-carbaguanine + 2 NADP(+) = 7-cyano-7-carbaguanine + 2 NADPH + 3 H(+) [RHEA:13409]
Member: tRNA-guanosine(34) preQ1 transglycosylase (EC 2.4.2.29). Genes: tgt (HNQ51_003004, A0A840S380)
  7-aminomethyl-7-carbaguanine + guanosine(34) in tRNA = 7-aminomethyl-7-carbaguanosine(34) in tRNA + guanine [RHEA:24104]
Member: S-adenosylmethionine:tRNA ribosyltransferase-isomerase (EC 2.4.99.17). Genes: queA (HNQ51_003014, A0A840S388)
  7-aminomethyl-7-carbaguanosine(34) in tRNA + S-adenosyl-L-methionine = epoxyqueuosine(34) in tRNA + adenine + L-methionine + 2 H(+) [RHEA:32155]
Member: epoxyqueuosine reductase (EC 1.17.99.6). Genes: queG (HNQ51_002681, A0A840S6X8)
  epoxyqueuosine(34) in tRNA + AH2 = queuosine(34) in tRNA + A + H2O [RHEA:32159]

Pathway: tRNA-queuosine biosynthesis (trna modification) in Inhella inkyongensis.
